# DNA replication - Stappia indica
KEGG pathway siw03030
Organism: Stappia indica (Prokaryotes > Bacteria > Alphaproteobacteria > Stappia)
The steps and any description are KEGG's general ones. This genome's genes are matched to them by orthology.
Class: Genetic Information Processing > Replication and repair

A complex network of interacting proteins and enzymes is required for DNA replication. Generally, DNA replication follows a multistep enzymatic pathway. At the DNA replication fork, a DNA helicase (DnaB or MCM complex) precedes the DNA synthetic machinery and unwinds the duplex parental DNA in cooperation with the SSB or RPA. On the leading strand, replication occurs continuously in a 5 to 3 direction, whereas on the lagging strand, DNA replication occurs discontinuously by synthesis and joining of short Okazaki fragments. In prokaryotes, the leading strand replication apparatus consists of a DNA polymerase (pol III core), a sliding clamp (beta), and a clamp loader (gamma delta complex). The DNA primase (DnaG) is needed to form RNA primers. Normally, during replication of the lagging-strand DNA template, an RNA primer is removed either by an RNase H or by the 5 to 3 exonuclease activity of DNA pol I, and the DNA ligase joins the Okazaki fragments. In eukaryotes, three DNA polymerases (alpha, delta, and epsilon) have been identified. DNA primase forms a permanent complex with DNA polymerase alpha. PCNA and RFC function as a clamp and a clamp loader. FEN 1 and RNase H1 remove the RNA from the Okazaki fragments and DNA ligase I joins the DNA.

Genes:
dnaQ (GH266_13270): DNA polymerase III subunit epsilon [K02342; EC 2.7.7.7]
dnaE (GH266_01785): DNA polymerase III subunit alpha [K02337; EC 2.7.7.7]
GH266_15350: DNA polymerase III subunit gamma/tau [K02343; EC 2.7.7.7]
GH266_00980: DNA polymerase III subunit delta' [K02341; EC 2.7.7.7]
GH266_11635: DNA polymerase III subunit delta [K02340; EC 2.7.7.7]
GH266_02985: DNA polymerase III subunit chi [K02339; EC 2.7.7.7]
GH266_15575: DNA polymerase III subunit beta [K02338; EC 2.7.7.7]
GH266_02380: replicative DNA helicase [K02314; EC 5.6.2.3]
GH266_07205: DNA primase [K02316; EC 2.7.7.101]
GH266_04520: single-stranded DNA-binding protein [K03111]
ssb (GH266_12375): single-stranded DNA-binding protein [K03111]
rnhA (GH266_18405): ribonuclease HI [K03469; EC 3.1.26.4]
GH266_18515: ribonuclease HII [K03470; EC 3.1.26.4]
polA (GH266_13490): DNA polymerase I [K02335; EC 2.7.7.7]
ligA (GH266_06625): NAD-dependent DNA ligase LigA [K01972; EC 6.5.1.2]
